Hydrogen sulfide biosynthesis in Mycobacterium cookii

Class: Sulfur metabolism. Proteins placed by automatic annotation (unreviewed entries).

Sub-pathway: sulfite from sulfate
Step 1 of 3: sulfate adenylyltransferase (EC 2.7.7.4). Genes: cysD_1 (MCOO_17650, A0A7I7KUF3)
  sulfate + ATP + H(+) = adenosine 5'-phosphosulfate + diphosphate [RHEA:18133]
Step 1 of 3: sulfate adenylyltransferase (EC 2.7.7.4); adenylyl-sulfate kinase (EC 2.7.1.25). Genes: cysNC (MCOO_17640, A0A7I7KVL6), cysC (MCOO_19390, A0A7I7KVS5)
  sulfate + ATP + H(+) = adenosine 5'-phosphosulfate + diphosphate [RHEA:18133]
  adenosine 5'-phosphosulfate + ATP = 3'-phosphoadenylyl sulfate + ADP + H(+) [RHEA:24152]
